L-threonine biosynthesis in Legionella bozemanae

Class: Amino-acid biosynthesis. Proteins placed by automatic annotation (unreviewed entries).

Sub-pathway: L-threonine from L-aspartate
Step 2 of 5: aspartate-semialdehyde dehydrogenase (EC 1.2.1.11). Genes: asd (Lboz_3281, A0A0W0RDK8)
  L-aspartate 4-semialdehyde + phosphate + NADP(+) = 4-phospho-L-aspartate + NADPH + H(+) [RHEA:24284]

Not placed at a step:
Other members. Genes: lysAC_2 (Lboz_1512, A0A0W0RSP8)
